Protein biosynthesis > cytosolic ribosome > large subunit (LSU) > LSU proteome component > RPL3 component
Galdieria sulphuraria, MapMan bin assignment (Mercator4 X4, Ensembl Plants 39)

Identifier: 17.1.1.1.1
Parent bin: Protein biosynthesis > cytosolic ribosome > large subunit (LSU) > LSU proteome component

Genes assigned to this bin (1):
- Gasu_55950 (60S ribosomal protein L3)
